# Cutin, suberine and wax biosynthesis - Kribbella flavida
KEGG pathway kfl00073
Organism: Kribbella flavida (Prokaryotes > Bacteria > Actinomycetota > Kribbella)
Projected from a reference pathway through KEGG orthologs, so not all of it need apply to this organism.
Class: Metabolism > Lipid metabolism

Reactions
  Long-chain acyl-CoA + Primary alcohol => Wax ester. Long-chain acyl-CoA + Long-chain alcohol <=> CoA + Wax ester (R13459, EC 2.3.1.75). Catalysed by wax synthase / diacylglycerol O-acyltransferase: Kfla_1657, Kfla_6412.
  Long-chain acyl-CoA => Long-chain alcohol. Long-chain acyl-CoA + 2 NADPH + 2 H+ <=> Long-chain alcohol + 2 NADP+ + CoA (R10104, EC 1.2.1.84). Catalysed by alcohol-forming fatty acyl-CoA reductase: Kfla_3038.
